Pathway: Endocrine resistance - Rattus norvegicus (rat)
KEGG pathway rno01522
Organism: Rattus norvegicus (rat) (Eukaryotes > Animals > Mammals > Rodents)
Projected from a reference pathway through KEGG orthologs, so not all of it need apply to this organism.
Class: Human Diseases > Drug resistance: antineoplastic

Endocrine therapy is a key treatment strategy to control or eradicate hormone-responsive breast cancer. The most commonly used endocrine therapy agents are selective estrogen receptor modulators (SERMs, e.g. tamoxifen), estrogen synthesis inhibitors (e.g. aromatase inhibitors (AIs) such as anastrozole, letrozole, and exemestane), and selective estrogen receptor down-regulators (SERDs, e.g. fulvestrant). However, resistance to these agents has become a major clinical obstacle. Mechanisms of endocrine resistance include loss of ER-alpha expression, altered expression of coactivators or coregulators that play a critical role in ER-mediated gene transcription, ligand-independent growth factor signaling cascades that activate kinases and ER-phosphorylation, altered availability of active tamoxifen metabolites regulated by drug-metabolizing enzymes, such as CYP2D6, and deregulation of the cell cycle and apoptotic machinery.

## Interactions and regulation
- Key: -> activation, -| inhibition, => induced expression, =| repressed expression, --- binding, -+- dissociation, ..> indirect effect, -/- lost interaction, ... state change.
- Endoxifen -| Esr1/Esr2
- Fulvestrant (JAN/USP/INN) -| Esr1/Esr2
- Estradiol-17beta -/- Esr1/Esr2
- Esr1/Esr2 --- Carm1/Med1/Ncoa3
- Estradiol-17beta -> Gper1
- Gper1 -> Gnas
- Gnas -> Src; Adcy6 group (Adcy6, Adcy8, Adcy9, Adcy1, Adcy4, Adcy3, Adcy5, Adcy2, Adcy7)
- Src -> Mmp2/Mmp9
- Mmp2/Mmp9 -> Hbegf
- Hbegf -> Hbegf
- Hbegf -> Egfr
- Egfr -> Shc3 group (Shc3, Shc2, Shc4, Shc1); Pik3ca group (Pik3ca, Pik3r1, Pik3r2, Pik3cd, Pik3r3, Pik3cb)
- Shc3 group -> Grb2
- Grb2 -> Sos1/Sos2
- Sos1/Sos2 -> Kras/Nras/Hras
- Kras/Nras/Hras -> Braf/Raf1/Araf
- Braf/Raf1/Araf -> Map2k1/Map2k2 (phosphorylation)
- Map2k1/Map2k2 -> Mapk1/Mapk3 (phosphorylation)
- Mapk1/Mapk3 -> Jun; Fos (phosphorylation)
- Pik3ca group -> Akt1/Akt2/Akt3 (indirect effect)
- Akt1/Akt2/Akt3 -> Mtor (indirect effect)
- Mtor -> Rps6kb2/Rps6kb1
- Rps6kb2/Rps6kb1 -> Carm1/Med1/Ncoa3; Esr1/Esr2; Jun/Sp1/Fos (phosphorylation)
- Carm1/Med1/Ncoa3 --- Jun/Sp1/Fos
- Adcy6 group -> 3',5'-Cyclic AMP
- 3',5'-Cyclic AMP -> Prkaca/Prkacb
- Prkaca/Prkacb -| Braf/Raf1/Araf (phosphorylation)
- Prkaca/Prkacb -> Esr1/Esr2; Carm1/Med1/Ncoa3; Jun/Sp1/Fos; Rps6kb2/Rps6kb1 (phosphorylation)
- Esr1/Esr2 --- Ncor1
- Igf1 -> Igf1r
- Igf1r -> Shc3 group; Pik3ca group
- Gper1 --- Ptk2; Src
- Ptk2 --- Src
- Ptk2 -> Pik3ca group
- Tamoxifen (INN) -> Gper1
- Erbb2 -> Shc3 group; Pik3ca group
- Carm1/Med1/Ncoa3 --- Src
- Src -> Esr1/Esr2; Carm1/Med1/Ncoa3; Jun/Sp1/Fos (phosphorylation)
- Mapk13 group (Mapk13, Mapk12, Mapk11, Mapk14) -> Esr1/Esr2; Carm1/Med1/Ncoa3; Jun/Sp1/Fos (phosphorylation)
- Jag1/Jag2 -> Notch1 group (Notch1, Notch2, Notch4, Notch3)
- Bcl2 -| Bax; Bad; Bik
- Mapk8/Mapk10/Mapk9 -> Esr1/Esr2; Carm1/Med1/Ncoa3; Jun/Sp1/Fos (phosphorylation)
- Mdm2 -| Tp53
- Tp53 -> Cdkn2a; Cdkn2c; Cdkn1a; Cdkn1b
- Cdkn1a -| Cdk4
- Cdk4 -| Rb1
- Rb1 -| E2f3/E2f1/E2f2
- Cdkn2a -| Cdk4
- Cdkn1b -| Cdk4
- Cdkn2c -| Cdk4
- Ccnd1 -> Cdk4
- Dll3/Dll4/Dll1 -> Notch1 group

## Genes
- 134484121: LOW QUALITY PROTEIN: phosphatidylinositol 4,5-bisphosphate 3-kinase catalytic subunit alpha isoform-like [K00922; EC 2.7.1.153]
- Pik3ca (170911): phosphatidylinositol 4,5-bisphosphate 3-kinase catalytic subunit alpha isoform [K00922; EC 2.7.1.153]
- Pik3cg (298947): phosphatidylinositol-4,5-bisphosphate 3-kinase catalytic subunit gamma isoform [K00922; EC 2.7.1.153]
- Pik3cd (366508): phosphatidylinositol 4,5-bisphosphate 3-kinase catalytic subunit delta isoform [K00922; EC 2.7.1.153]
- Pik3cb (85243): phosphatidylinositol 4,5-bisphosphate 3-kinase catalytic subunit beta isoform [K00922; EC 2.7.1.153]
- Mmp2 (81686): 72 kDa type IV collagenase precursor [K01398; EC 3.4.24.24]
- Mmp9 (81687): matrix metalloproteinase-9 precursor [K01403; EC 3.4.24.35]
- Cdk4 (94201): cyclin-dependent kinase 4 [K02089; EC 2.7.11.22]
- Bad (64639): bcl2-associated agonist of cell death [K02158]
- Bax (24887): apoptosis regulator BAX [K02159]
- Bax-ps1 (367149): apoptosis regulator BAX-like [K02159]
- Bax-ps2 (681314): apoptosis regulator BAX-like [K02159]
- Bcl2 (24224): apoptosis regulator Bcl-2 [K02161]
- Notch1 (25496): neurogenic locus notch homolog protein 1 precursor [K02599]
- Pik3r1 (25513): phosphatidylinositol 3-kinase regulatory subunit alpha [K02649]
- Pik3r2 (29741): phosphatidylinositol 3-kinase regulatory subunit beta [K02649]
- Pik3r5 (497931): phosphoinositide 3-kinase regulatory subunit 5 [K02649]
- Pik3r3 (60664): phosphatidylinositol 3-kinase regulatory subunit gamma [K02649]
- Hras (293621): GTPase HRas [K02833]
- Hrasl1 (367858): GTPase HRas [K02833]
- Sos1 (313845): son of sevenless homolog 1 [K03099]
- Sos2 (85384): son of sevenless homolog 2 [K03099]
- Gper1 (171104): G-protein coupled estrogen receptor 1 [K04246]
- Prkaca (25636): cAMP-dependent protein kinase catalytic subunit alpha [K04345; EC 2.7.11.11]
- Prkacb (293508): cAMP-dependent protein kinase catalytic subunit beta [K04345; EC 2.7.11.11]
- Egfr (24329): epidermal growth factor receptor precursor [K04361; EC 2.7.10.1]
- Grb2 (81504): growth factor receptor-bound protein 2 [K04364]
- Braf (114486): serine/threonine-protein kinase B-raf isoform X6 [K04365; EC 2.7.11.1]
- Raf1 (24703): RAF proto-oncogene serine/threonine-protein kinase [K04366; EC 2.7.11.1]
- Map2k1 (170851): dual specificity mitogen-activated protein kinase kinase 1 [K04368; EC 2.7.12.2]
- Map2k2 (58960): dual specificity mitogen-activated protein kinase kinase 2 [K04369; EC 2.7.12.2]
- Mapk1 (116590): mitogen-activated protein kinase 1 [K04371; EC 2.7.11.24]
- Mapk3 (50689): mitogen-activated protein kinase 3 [K04371; EC 2.7.11.24]
- Fos (314322): proto-oncogene c-Fos [K04379]
- Mapk8 (116554): mitogen-activated protein kinase 8 [K04440; EC 2.7.11.24]
- Mapk10 (25272): mitogen-activated protein kinase 10 isoform 2 [K04440; EC 2.7.11.24]
- Mapk9 (50658): mitogen-activated protein kinase 9 isoform 2 [K04440; EC 2.7.11.24]
- Mapk13 (29513): mitogen-activated protein kinase 13 [K04441; EC 2.7.11.24]
- Mapk12 (60352): mitogen-activated protein kinase 12 [K04441; EC 2.7.11.24]
- Mapk11 (689314): mitogen-activated protein kinase 11 [K04441; EC 2.7.11.24]
- Mapk14 (81649): mitogen-activated protein kinase 14 [K04441; EC 2.7.11.24]
- Jun (24516): transcription factor AP-1 [K04448]
- Tp53 (24842): cellular tumor antigen p53 [K04451]
- Akt1 (24185): RAC-alpha serine/threonine-protein kinase [K04456; EC 2.7.11.1]
- Akt2 (25233): RAC-beta serine/threonine-protein kinase [K04456; EC 2.7.11.1]
- Akt3 (29414): RAC-gamma serine/threonine-protein kinase [K04456; EC 2.7.11.1]
- Ccnd1 (58919): G1/S-specific cyclin-D1 [K04503]
- Gnas (24896): SCG6 (secretogranin VI) isoform SCG6 precursor [K04632]
- Ncor1 (54299): nuclear receptor corepressor 1 [K04650]
- Sp1 (24790): transcription factor Sp1 [K04684]
- Rps6kb2 (361696): ribosomal protein S6 kinase beta-2 [K04688; EC 2.7.11.1]
- Rps6kb1 (83840): ribosomal protein S6 kinase beta-1 [K04688; EC 2.7.11.1]
- Erbb2 (24337): receptor tyrosine-protein kinase erbB-2 precursor [K05083; EC 2.7.10.1]
- Igf1r (25718): insulin-like growth factor 1 receptor precursor [K05087; EC 2.7.10.1]
- Igf1 (24482): insulin-like growth factor I isoform d preproprotein [K05459]
- Abcb11 (83569): bile salt export pump [K05664]
- Src (83805): proto-oncogene tyrosine-protein kinase Src [K05704; EC 2.7.10.2]
- Ptk2 (25614): focal adhesion kinase 1 [K05725; EC 2.7.10.2]
- Carm1 (363026): histone-arginine methyltransferase CARM1 isoform a [K05931; EC 2.1.1.319]
- Dll3 (114125): delta-like protein 3 precursor [K06051]
- Dll4 (311332): delta-like protein 4 precursor [K06051]
- Dll1 (84010): delta-like protein 1 precursor [K06051]
- Jag1 (29146): protein jagged-1 precursor [K06052]
- Shc1 (85385): SHC-transforming protein 1 isoform b [K06279]
- Rb1 (24708): retinoblastoma-associated protein [K06618]
- E2f3 (291105): transcription factor E2F3 [K06620]
- Cdkn2a (25163): cyclin-dependent kinase inhibitor 2A [K06621]
- Cdkn2c (54238): cyclin-dependent kinase 4 inhibitor C [K06622]
- Cdkn1b (83571): cyclin-dependent kinase inhibitor 1B [K06624]
- Cdkn1a (114851): cyclin-dependent kinase inhibitor 1 [K06625]
- Mdm2 (314856): E3 ubiquitin-protein ligase Mdm2 [K06643; EC 2.3.2.27]
- Mtor (56718): serine/threonine-protein kinase mTOR [K07203; EC 2.7.11.1]
- Kras (24525): GTPase KRas [K07827]
- Nras (24605): GTPase NRas [K07828]
- Adcy1 (305509): adenylate cyclase type 1 [K08041; EC 4.6.1.1]
- Adcy2 (81636): adenylate cyclase type 2 [K08042; EC 4.6.1.1]
- Adcy3 (64508): adenylate cyclase type 3 [K08043; EC 4.6.1.1]
- Adcy4 (54223): adenylate cyclase type 4 [K08044; EC 4.6.1.1]
- Adcy5 (64532): adenylate cyclase type 5 [K08045; EC 4.6.1.1]
- Adcy6 (25289): adenylate cyclase type 6 isoform 2 [K08046; EC 4.6.1.1]
- Adcy7 (84420): adenylate cyclase type 7 [K08047; EC 4.6.1.1]
- Adcy8 (29241): adenylate cyclase type 8 [K08048; EC 4.6.1.1]
- Adcy9 (302950): adenylate cyclase type 9 [K08049; EC 4.6.1.1]
- Hbegf (25433): proheparin-binding EGF-like growth factor precursor [K08523]
- Esr1 (24890): estrogen receptor [K08550]
- Esr2 (25149): estrogen receptor beta [K08551]
- Araf (64363): serine/threonine-protein kinase A-Raf isoform 1 [K08845; EC 2.7.11.1]
- E2f2 (684111): transcription factor E2F2 isoform X2 [K09389]
- Ncoa3 (84584): nuclear receptor coactivator 3 [K11256; EC 2.3.1.48]
- Med1 (497991): mediator of RNA polymerase II transcription subunit 1 [K15144]
- Shc2 (314612): SHC-transforming protein 2 [K17447]
- Shc3 (114858): SHC-transforming protein 3 [K17448]
- Shc4 (679845): SHC-transforming protein 4 [K17449]
- E2f1 (399489): transcription factor E2F1 [K17454]
- Bik (114496): Bcl-2-interacting killer [K18452]
- Notch2 (29492): neurogenic locus notch homolog protein 2 precursor [K20994]
- Notch3 (56761): neurogenic locus notch homolog protein 3 precursor [K20995]
- Notch4 (406162): neurogenic locus notch homolog protein 4 precursor [K20996]
- Jag2 (29147): protein jagged-2 [K21635]
